A KEGG organism pathway
Organism: Sinomonas atrocyanea (Prokaryotes > Bacteria > Actinomycetota > Sinomonas)
The steps and any description are KEGG's general ones. This genome's genes are matched to them by orthology.

Genes:
  SA2016_1109: ATP-dependent DNA helicase PcrA [K03657; EC 5.6.2.4]
  SA2016_2671: ATP-dependent DNA helicase [K03657; EC 5.6.2.4]
  SA2016_2674: DNA helicase UvrD [K03657; EC 5.6.2.4]
  SA2016_2760: exodeoxyribonuclease VII large subunit [K03601; EC 3.1.11.6]
  SA2016_2761: exodeoxyribonuclease VII small subunit [K03602; EC 3.1.11.6]
  SA2016_0831: Single-stranded DNA-binding protein [K03111]
  SA2016_2353: hypothetical protein [K03111]
  SA2016_4040: Single-stranded DNA-binding protein [K03111]
  SA2016_4094: Single-stranded DNA-binding protein [K03111]
  SA2016_1824: DNA polymerase III subunit alpha [K02337; EC 2.7.7.7]
  SA2016_0002: DNA polymerase III subunit beta [K02338; EC 2.7.7.7]
  SA2016_2106: DNA polymerase III subunit delta [K02340; EC 2.7.7.7]
  SA2016_0768: DNA polymerase III subunit delta' [K02341; EC 2.7.7.7]
  SA2016_0993: hypothetical protein [K02342; EC 2.7.7.7]
  SA2016_2500: exonuclease [K02342; EC 2.7.7.7]
  SA2016_2677: DNA polymerase III subunit epsilon [K02342; EC 2.7.7.7]
  SA2016_1557: DNA ligase [K01972; EC 6.5.1.2]

The pathway described above: Mismatch repair - Sinomonas atrocyanea
KEGG pathway satk03430
Class: Genetic Information Processing > Replication and repair
